Protoheme biosynthesis in Tetranychus urticae

Class: Porphyrin-containing compound metabolism. Proteins placed by automatic annotation (unreviewed entries).

Sub-pathway: protoheme from protoporphyrin-IX
Step 1 of 1: protoporphyrin ferrochelatase (EC 4.98.1.1). Genes: 107360107 (T1K1Q1)
  heme b + 2 H(+) = protoporphyrin IX + Fe(2+) [RHEA:22584]
